A KEGG organism pathway
Organism: Papilio xuthus (Asian swallowtail) (Eukaryotes > Animals > Insects > Lepidoptera)
Genes are placed on KEGG's reference pathway by orthology. The organism may not use every step.

[Reactions]
1-Methylxanthine => 1-Methyluric acid. 1-Methylxanthine + H2O + Oxygen <=> 1-Methyluric acid + Hydrogen peroxide (R07942, EC 1.17.3.2). Catalysed by xanthine dehydrogenase/oxidase: 106113607, 106113736, Aox2 (106113818), 106113820, 106113821, 106113900, 106113906, 106116114, ry (106125300), Xdh2 (106126443).
1,3,7-Trimethyluric acid => 3,6,8-Trimethylallantoin. 1,3,7-Trimethyluric acid + Oxygen + 2 H2O <=> 3,6,8-Trimethylallantoin + CO2 + Hydrogen peroxide (R07981, EC 1.7.3.3). Catalysed by urate oxidase: Uro (106127743).
1,7-Dimethylxanthine => 1,7-Dimethyluric acid. 1,7-Dimethylxanthine + Oxygen + H2O <=> 1,7-Dimethyluric acid + Hydrogen peroxide (R07977, EC 1.17.3.2). Catalysed by xanthine dehydrogenase/oxidase: 106113607, 106113736, Aox2, 106113820, 106113821, 106113900, 106113906, 106116114, ry, Xdh2.
Theobromine => 3,7-Dimethyluric acid. Theobromine + H2O + Oxygen <=> 3,7-Dimethyluric acid + Hydrogen peroxide (R07978, EC 1.17.3.2). Catalysed by xanthine dehydrogenase/oxidase: 106113607, 106113736, Aox2, 106113820, 106113821, 106113900, 106113906, 106116114, ry, Xdh2.
7-Methylxanthine => 7-Methyluric acid. 7-Methylxanthine + Oxygen + H2O <=> 7-Methyluric acid + Hydrogen peroxide (R07979, EC 1.17.3.2). Catalysed by xanthine dehydrogenase/oxidase: 106113607, 106113736, Aox2, 106113820, 106113821, 106113900, 106113906, 106116114, ry, Xdh2.

The pathway described above: Caffeine metabolism - Papilio xuthus (Asian swallowtail)
KEGG pathway pxu00232
Class: Metabolism > Biosynthesis of other secondary metabolites
